Protein translocation > chloroplast > thylakoid membrane SRP insertion system > SRP receptor protein (cpFtsY)
Setaria viridis, MapMan bin assignment (PLAZA 5.0)

Identifier: 23.1.7.4
Parent bin: Protein translocation > chloroplast > thylakoid membrane SRP insertion system

Genes assigned to this bin (1):
- LOC117858386 (cell division protein FtsY homolog, chloroplastic)
